Acute myeloid leukemia - Felis catus (domestic cat)
KEGG pathway fca05221
Organism: Felis catus (domestic cat) (Eukaryotes > Animals > Mammals > Carnivora)
Genes are placed on KEGG's reference pathway by orthology. The organism may not use every step.
Class: Human Diseases > Cancer: specific types

Acute myeloid leukemia (AML) is a disease that is characterized by uncontrolled proliferation of clonal neoplastic cells and accumulation in the bone marrow of blasts with an impaired differentiation program. AML accounts for approximately 80% of all adult leukemias and remains the most common cause of leukemia death. Two major types of genetic events have been described that are crucial for leukemic transformation. A proposed necessary first event is disordered cell growth and upregulation of cell survival genes. The most common of these activating events were observed in the RTK Flt3, in N-Ras and K-Ras, in Kit, and sporadically in other RTKs. Alterations in myeloid transcription factors governing hematopoietic differentiation provide second necessary event for leukemogenesis. Transcription factor fusion proteins such as AML-ETO, PML-RARalpha or PLZF-RARalpha block myeloid cell differentiation by repressing target genes. In other cases, the transcription factors themselves are mutated.

## Interactions and regulation (reference wiring, genes placed by orthology)
  Key: -> activation, -| inhibition, => induced expression, =| repressed expression, --- binding, -+- dissociation, ..> indirect effect, -/- lost interaction, ... state change.
  KIT -> PIK3CB group (PIK3CB, PIK3CD, PIK3CA, PIK3R1, PIK3R3, PIK3R2); GRB2; STAT3/STAT5A/STAT5B
  GRB2 -> SOS2/SOS1
  SOS2/SOS1 -> HRAS/KRAS/NRAS
  HRAS/KRAS/NRAS -> PIK3CB group; BRAF/RAF1/ARAF
  PIK3CB group is linked to AKT2/AKT1/AKT3 via Phosphatidylinositol-3,4,5-trisphosphate
  AKT2/AKT1/AKT3 -> CHUK/IKBKB/IKBKG; MTOR (phosphorylation)
  AKT2/AKT1/AKT3 -| BAD (phosphorylation)
  CHUK/IKBKB/IKBKG ..> NFKB1/RELA
  MTOR -> RPS6KB2/RPS6KB1
  MTOR -| EIF4EBP1
  BRAF/RAF1/ARAF -> MAP2K1/MAP2K2 (phosphorylation)
  MAP2K1/MAP2K2 -> MAPK1/MAPK3 (phosphorylation)
  STAT3/STAT5A/STAT5B => PIM1; PIM2
  FLT3 -> PIK3CB group; GRB2; STAT3/STAT5A/STAT5B
  FLT3 -| CEBPA; SPI1
  SPI1 -/- CD14; ITGAM; FCGR1A
  CEBPA -/- PER2
  NRAS -> PIK3CB group; BRAF/RAF1/ARAF
  KRAS -> PIK3CB group; BRAF/RAF1/ARAF
  RUNX1 -/- CSF1R; MPO; CSF2; 111560806 [IL3]
  RUNX1/RUNX1T1 -| CEBPA; SPI1
  RUNX1/RUNX1T1 => JUP
  JUP => CCND1; MYC; PPARD
  JUP --- TCF7 group (TCF7, TCF7L1, TCF7L2, LEF1)
  SPI1 -/- CSF1R
  RARA/PML => CCNA1/CCNA2; JUP; RARA/ZBTB16; MYC
  RARA/PML -| SPI1
  RARA/PML =| CEBPE; BCL2A1
  RARA/ZBTB16 => CCNA1/CCNA2; JUP
  RARA/ZBTB16 =| DUSP6

## Genes
  PIK3CB (101091892): LOW QUALITY PROTEIN: phosphatidylinositol 4,5-bisphosphate 3-kinase catalytic subunit beta isoform [K00922; EC 2.7.1.153]
  PIK3CD (101094274): phosphatidylinositol 4,5-bisphosphate 3-kinase catalytic subunit delta isoform isoform X1 [K00922; EC 2.7.1.153]
  PIK3CA (101097413): phosphatidylinositol 4,5-bisphosphate 3-kinase catalytic subunit alpha isoform [K00922; EC 2.7.1.153]
  BAD (768269): bcl2-associated agonist of cell death [K02158]
  BCL2A1 (101086480): bcl-2-related protein A1 isoform X2 [K02162]
  NFKB1 (100142683): nuclear factor NF-kappa-B p105 subunit isoform X1 [K02580]
  TCF7 (101098768): transcription factor 7 isoform X1 [K02620]
  PER2 (101088352): period circadian protein 2 [K02633]
  PIK3R1 (100271864): phosphatidylinositol 3-kinase regulatory subunit alpha isoform X3 [K02649]
  PIK3R3 (101093286): phosphatidylinositol 3-kinase regulatory subunit gamma isoform X1 [K02649]
  PIK3R2 (101093586): phosphatidylinositol 3-kinase regulatory subunit beta [K02649]
  HRAS (751103): GTPase HRas isoform X1 [K02833]
  SOS2 (101088847): LOW QUALITY PROTEIN: son of sevenless homolog 2 [K03099]
  SOS1 (101098862): son of sevenless homolog 1 isoform X1 [K03099]
  GRB2 (101099916): growth factor receptor-bound protein 2 isoform X1 [K04364]
  BRAF (101092346): serine/threonine-protein kinase B-raf isoform X4 [K04365; EC 2.7.11.1]
  RAF1 (101096047): RAF proto-oncogene serine/threonine-protein kinase isoform X2 [K04366; EC 2.7.11.1]
  MAP2K1 (101081387): dual specificity mitogen-activated protein kinase kinase 1 isoform X2 [K04368; EC 2.7.12.2]
  MAP2K2 (101100281): dual specificity mitogen-activated protein kinase kinase 2 isoform X1 [K04369; EC 2.7.12.2]
  MAPK1 (101087614): mitogen-activated protein kinase 1 [K04371; EC 2.7.11.24]
  MAPK3 (101087958): mitogen-activated protein kinase 3 [K04371; EC 2.7.11.24]
  MYC (100379628): myc proto-oncogene protein [K04377]
  CD14 (101096132): monocyte differentiation antigen CD14 [K04391]
  AKT2 (100499544): RAC-beta serine/threonine-protein kinase isoform X1 [K04456; EC 2.7.11.1]
  AKT1 (101087931): RAC-alpha serine/threonine-protein kinase [K04456; EC 2.7.11.1]
  AKT3 (101092818): RAC-gamma serine/threonine-protein kinase isoform X2 [K04456; EC 2.7.11.1]
  CHUK (101095617): inhibitor of nuclear factor kappa-B kinase subunit alpha isoform X1 [K04467; EC 2.7.11.10]
  TCF7L1 (101089850): transcription factor 7-like 1 isoform X1 [K04490]
  TCF7L2 (101095618): transcription factor 7-like 2 isoform X1 [K04491]
  LEF1 (101088077): lymphoid enhancer-binding factor 1 isoform X2 [K04492]
  CCND1 (100037407): G1/S-specific cyclin-D1 [K04503]
  PPARD (101098383): peroxisome proliferator-activated receptor delta isoform X1 [K04504]
  RPS6KB2 (101091812): ribosomal protein S6 kinase beta-2 isoform X3 [K04688; EC 2.7.11.1]
  RPS6KB1 (101092561): ribosomal protein S6 kinase beta-1 isoform X1 [K04688; EC 2.7.11.1]
  STAT3 (101095698): signal transducer and activator of transcription 3 isoform X1 [K04692]
  PIM1 (493888): serine/threonine-protein kinase pim-1 [K04702; EC 2.7.11.1]
  RELA (101096604): transcription factor p65 [K04735]
  111560806: interleukin-3-like [K04736]
  CSF1R (493706): macrophage colony-stimulating factor 1 receptor precursor [K05090; EC 2.7.10.1]
  KIT (493766): mast/stem cell growth factor receptor Kit precursor [K05091; EC 2.7.10.1]
  FLT3 (101099264): receptor-type tyrosine-protein kinase FLT3 [K05092; EC 2.7.10.1]
  CSF2 (101094153): granulocyte-macrophage colony-stimulating factor precursor [K05427]
  ITGAM (101087957): integrin alpha-M isoform X4 [K06461]
  FCGR1A (101087936): LOW QUALITY PROTEIN: high affinity immunoglobulin gamma Fc receptor I [K06498]
  CCNA1 (101085426): cyclin-A1 isoform X1 [K06627]
  CCNA2 (101088573): cyclin-A2 [K06627]
  MTOR (101098152): serine/threonine-protein kinase mTOR isoform X1 [K07203; EC 2.7.11.1]
  EIF4EBP1 (101088571): eukaryotic translation initiation factor 4E-binding protein 1 [K07205]
  IKBKB (100142682): inhibitor of nuclear factor kappa-B kinase subunit beta isoform X2 [K07209; EC 2.7.11.10]
  IKBKG (101086544): NF-kappa-B essential modulator isoform X1 [K07210]
  KRAS (751104): GTPase KRas [K07827]
  NRAS (751105): GTPase NRas [K07828]
  RUNX1 (101084898): runt-related transcription factor 1 isoform X1 [K08367]
  RARA (101083048): retinoic acid receptor alpha isoform X2 [K08527]
  PIM2 (101098037): serine/threonine-protein kinase pim-2 [K08806; EC 2.7.11.1]
  ARAF (101089839): serine/threonine-protein kinase A-Raf [K08845; EC 2.7.11.1]
  CEBPA (105261262): CCAAT/enhancer-binding protein alpha [K09055]
  SPI1 (101094951): transcription factor PU.1 isoform X4 [K09438]
  CEBPE (101093864): CCAAT/enhancer-binding protein epsilon [K10051]
  RUNX1T1 (101080942): protein CBFA2T1 isoform X1 [K10053]
  PML (101086975): protein PML isoform X1 [K10054; EC 2.3.2.-]
  ZBTB16 (101098251): zinc finger and BTB domain-containing protein 16 [K10055]
  JUP (101092310): junction plakoglobin [K10056]
  MPO (100142673): myeloperoxidase precursor [K10789; EC 1.11.2.2]
  STAT5A (101090913): signal transducer and activator of transcription 5A isoform X1 [K11223]
  STAT5B (101090663): LOW QUALITY PROTEIN: signal transducer and activator of transcription 5B [K11224]
  DUSP6 (101097255): dual specificity protein phosphatase 6 [K21946; EC 3.1.3.16, 3.1.3.48]
